Organism: Bombycilla garrulus. Proteins placed by automatic annotation (unreviewed entries).

Other members. Genes: Phkb (BOMGAR_R07903, A0A7L1MD24), Phka2_0 (BOMGAR_R12662, A0A7L1MU12), Phka2_1 (BOMGAR_R15377, A0A7L1MVW3)

Pathway: glycogen metabolism (glycan biosynthesis) in Bombycilla garrulus.
